EMBL GEMs Micromonospora peucetia DSM 43363: Aromatic Compounds Degradation, Toluene Pathway
Organism: Micromonospora peucetia DSM 43363
6 reactions and 3 genes.
The model file names no subsystems; reactions are grouped by the subsystem or pathway that their identifiers have in BiGG, VMH, KEGG or MetaCyc, so a group may be only a fragment of its pathway.

- O2 + Catechol → 2-Hydroxymuconate semialdehyde in the cytosol. Catechol 2 3 dioxygenase (EC 1.13.11.2), no gene assigned.
- H2O + NAD+ + 2-Hydroxymuconate semialdehyde → 3 H+ + NADH + 2-Hydroxymuconate in the cytosol. 2 Hydroxymuconate semialdehyde (EC 1.2.1.85), encoded by WP_091635237.1.
- 2-Hydroxymuconate ⇌ 4-oxalocrotonate in the cytosol. 4 oxalocrotonate tautomerase (EC 5.3.2.6), no gene assigned.
- H+ + 4-oxalocrotonate → CO2 + 2-Oxopent-4-enoate in the cytosol. 4 oxalocrotonate decarboxylase, encoded by WP_091625052.1.
- H2O + 2-Hydroxymuconate semialdehyde → Formate + 2 H+ + 2-Oxopent-4-enoate in the cytosol. 2 hydroxymuconic semi aldehyde (EC 3.7.1.9), encoded by WP_091630848.1.
- H+ + NADH + O2 + Toluene → H2O + NAD+ + Benzyl alcohol in the cytosol. Toluene monooxygenase  pWW0 (EC 1.14.13, 1.14.13.), no gene assigned.